Organism: Nocardia transvalensis. Proteins placed by automatic annotation (unreviewed entries).

Member: 3-hydroxyacyl-CoA dehydrogenase (EC 1.1.1.35). Genes: BJY24_002363 (A0A7W9PC90)
  a (3S)-3-hydroxyacyl-CoA + NAD(+) = a 3-oxoacyl-CoA + NADH + H(+) [RHEA:22432]
Other members. Genes: BJY24_002239 (A0A7W9PC29)

Pathway: fatty acid beta-oxidation (lipid metabolism) in Nocardia transvalensis.
